L-arabinan degradation in Anseongella ginsenosidimutans

Class: Glycan metabolism. Proteins placed by automatic annotation (unreviewed entries).

Other members. Genes: EDD80_103243 (A0A4R3KVJ7)
